Pyruvate metabolism in Halomonas huangheensis BJGMM B45
Subsystem of EMBL GEMs Halomonas huangheensis BJGMM B45, a genome-scale metabolic model of Halomonas huangheensis BJGMM B45. It holds 10 reactions and 17 genes.
The model file names no subsystems; reactions are grouped by the subsystem or pathway that their identifiers have in BiGG, VMH, KEGG or MetaCyc, so a group may be only a fragment of its pathway.

- Acetate + ATP ⇌ Acetyl phosphate + ADP in the cytosol. Acetate kinase (EC 2.7.2.15), encoded by WP_021818849.1.
- Acetyl-CoA + Phosphate ⇌ Acetyl phosphate + Coenzyme A in the cytosol. Phosphotransacetylase (EC 2.3.1.8), encoded by WP_021818823.1 or WP_021818848.1.
- Acetate + ATP + Coenzyme A → Acetyl-CoA + AMP + Diphosphate in the cytosol. Acetyl-CoA synthetase (EC 6.2.1.1), encoded by WP_031208434.1 or WP_051995778.1.
- Acetol + H+ + Nicotinamide adenine dinucleotide phosphate - reduced → (S)-Propane-1,2-diol + Nicotinamide adenine dinucleotide phosphate in the cytosol. Aldose reductase (acetol), no gene assigned.
- Reduced glutathione + D-Lactaldehyde + Nicotinamide adenine dinucleotide ⇌ H+ + (R)-S-Lactoylglutathione + Nicotinamide adenine dinucleotide - reduced in the cytosol. D-Lactaldehyde NAD+ oxidoreductase (glutathione-formylating), encoded by WP_021818423.1 or WP_021819004.1.
- D-Lactate + Nicotinamide adenine dinucleotide ⇌ H+ + Nicotinamide adenine dinucleotide - reduced + Pyruvate in the cytosol. D-lactate dehydrogenase (EC 1.1.1.28), encoded by WP_031207842.1.
- Coenzyme A + H+ + Pyruvate + Flavodoxin (oxidized) - obsolete → Acetyl-CoA + CO2 + Flavodoxin (reduced) - obsolete in the cytosol. Pyruvate flavodoxin oxidoreductase (EC 1.2.7.-, 1.2.7.1), encoded by (WP_021817457.1 and WP_021819197.1) or (WP_021819177.1 and WP_021819197.1).
- H+ + Oxaloacetate → CO2 + Pyruvate in the cytosol. Oxaloacetate decarboxylase (EC 4.1.1.3), encoded by WP_021818405.1 or (WP_021819918.1 and WP_021819919.1 and WP_021819920.1).
- Acetaldehyde + H+ + Nicotinamide adenine dinucleotide - reduced → Ethanol + Nicotinamide adenine dinucleotide in the cytosol. Alcohol dehydrogenase  reverse rxn  acetaldehyde   ethanol (EC 1.1.1.71), encoded by WP_021818489.1 or WP_035588910.1.
- Ethanol + Nicotinamide adenine dinucleotide ⇌ Acetaldehyde + H+ + Nicotinamide adenine dinucleotide - reduced in the cytosol. Alcohol dehydrogenase (ethanol) (EC 1.1.1.71), encoded by WP_021818423.1 or WP_021818489.1 or WP_035588910.1.